Malonyl-CoA biosynthesis in Shigella sonnei Ss046

Class: Lipid metabolism. Proteins placed by automatic annotation (unreviewed entries).

Sub-pathway: malonyl-CoA from acetyl-CoA
Step 1 of 1: biotin carboxylase (EC 6.3.4.14). Genes: accC (SSON_3397, Q3YWZ3)
  N(6)-biotinyl-L-lysyl-[protein] + hydrogencarbonate + ATP = N(6)-carboxybiotinyl-L-lysyl-[protein] + ADP + phosphate + H(+) [RHEA:13501]
